Lipoprotein biosynthesis (signal peptide cleavage) in Streptomyces buecherae

Class: Protein modification. Proteins placed by automatic annotation (unreviewed entries).

Other members. Genes: lspA (HUT08_07420, A0A7H8N4Y6)
